Regulon: Araip.NEN8H targets
Species: Arachis ipaensis
Database: PlantRegMap
Method: promoter motif matches that lie in conserved elements or pass the FunTFBS conservation filter

Targets with a functional binding site (FunTFBS) (3):
Araip.K6C7R, Araip.KLV48, Araip.UN6C4

Targets with a motif in a conserved element (94):
Araip.0QJ9H, Araip.179L2, Araip.262J1, Araip.2I0VZ, Araip.2Z1SF, Araip.34WP9, Araip.41P28, Araip.453HK, Araip.55QFT, Araip.5EF6D, Araip.611RV, Araip.671MH, Araip.67HCF, Araip.6J28H, Araip.7274A, Araip.75NYJ, Araip.7Y1MG, Araip.831BQ, Araip.8M10I, Araip.8P6VP, Araip.8W5F7, Araip.9783R, Araip.9CB1N, Araip.A70P4, Araip.A7H6K,
Araip.AX8IF, Araip.C23L8, Araip.C2ZAF, Araip.C5FHS, Araip.D2S2M, Araip.D6XCT, Araip.DD9NA, Araip.E7852, Araip.E8HH4, Araip.F1X12, Araip.FD48J, Araip.FQ90S, Araip.FX6KA, Araip.G867N, Araip.GFC68, Araip.GPN3I, Araip.H3L98, Araip.H6MTZ, Araip.HTB58, Araip.I42G5, Araip.I8XGC, Araip.IF5UW, Araip.ILF9M, Araip.J3L0S, Araip.J64GZ,
Araip.J98CT, Araip.JB4PG, Araip.K4K8V, Araip.L3XDM, Araip.L6EQC, Araip.L90LE, Araip.LL4QG, Araip.LX3Q0, Araip.M09MV, Araip.M0S48, Araip.M4GEB, Araip.MJ99T, Araip.MQW3B, Araip.MU9UP, Araip.N22NT, Araip.NW1RI, Araip.P020U, Araip.P7YCF, Araip.Q3C14, Araip.RV8TN, Araip.RY3I3, Araip.S1JYT, Araip.SW8T1, Araip.T38YK, Araip.TJ9GQ,
Araip.UD0M6, Araip.UEX6X, Araip.UGE0Z, Araip.UHZ8X, Araip.UX58S, Araip.UZ085, Araip.V2RJA, Araip.VGI4E, Araip.VS6HJ, Araip.VV0DQ, Araip.WHV8B, Araip.XAL5H, Araip.XQA0A, Araip.YLF4H, Araip.YP1ST, Araip.YTW8M, Araip.Z14QS, Araip.Z1EXY, Araip.Z789E
